Organism: Musa acuminata
Source: MapMan bin assignment (PLAZA 5.0)

Genes assigned to this bin (2):
- Ma01_g06860
- Ma08_g30070

MapMan bin: Cell wall organisation > cellulose > cellulose synthase complex (CSC) > CSC assembly > regulatory protein (STELLO)
Identifier: 21.1.1.2.1
Parent bin: Cell wall organisation > cellulose > cellulose synthase complex (CSC) > CSC assembly
